A KEGG organism pathway
Organism: Thermodesulfovibrio obliviosus (Prokaryotes > Bacteria > Nitrospirota > Thermodesulfovibrio)
The steps and any description are KEGG's general ones. This genome's genes are matched to them by orthology.
Only part of this genome's gene assignments is listed here.

Reactions
L-Tyrosine <=> 3-(4-Hydroxyphenyl)pyruvate. L-Tyrosine + 2-Oxoglutarate <=> 3-(4-Hydroxyphenyl)pyruvate + L-Glutamate (R00734, EC 2.6.1.1, 2.6.1.9). Catalysed by aspartate aminotransferase: V4D31_08435; histidinol-phosphate aminotransferase: hisC (V4D31_05910), hisC (V4D31_08815).

The pathway described above: Novobiocin biosynthesis - Thermodesulfovibrio obliviosus
KEGG pathway tob00401
Class: Metabolism > Biosynthesis of other secondary metabolites
